A KEGG organism pathway
Organism: Parageobacillus toebii NBRC 107807 (Prokaryotes > Bacteria > Bacilli > Parageobacillus)
Derived from the reference map by orthology, which does not show that the pathway is active here.

[Genes]
* pfkA (DER53_01265): 6-phosphofructokinase [K00850; EC 2.7.1.11]
* pnp (DER53_10375): polyribonucleotide nucleotidyltransferase [K00962; EC 2.7.7.8]
* eno (DER53_02765): phosphopyruvate hydratase [K01689; EC 4.2.1.11]
* rho (DER53_04165): transcription termination factor Rho [K03628]
* DER53_14935: DEAD/DEAH box helicase [K03654; EC 5.6.2.4]
* DER53_15795: ATP-dependent DNA helicase RecQ [K03654; EC 5.6.2.4]
* hfq (DER53_10680): RNA chaperone Hfq [K03666]
* dnaK (DER53_00095): molecular chaperone DnaK [K04043]
* groL (DER53_06015): chaperonin GroEL [K04077; EC 5.6.1.7]
* DER53_05825: DEAD/DEAH box helicase [K05592; EC 5.6.2.7]
* rnr (DER53_02720): ribonuclease R [K12573; EC 3.1.13.1]
* DER53_09310: ribonuclease J [K12574; EC 3.1.-.-]
* rny (DER53_10510): ribonucrease Y [K18682; EC 3.1.-.-]

Name of this pathway: RNA degradation - Parageobacillus toebii NBRC 107807
KEGG pathway ptb03018
Class: Genetic Information Processing > Folding, sorting and degradation
